Organism: Vagococcus fluvialis. Proteins placed by automatic annotation (unreviewed entries).

Sub-pathway: S-adenosyl-L-methionine from L-methionine
Step 1 of 1: methionine adenosyltransferase (EC 2.5.1.6). Genes: metK (CBF32_11315, A0A369AQJ1)
  L-methionine + ATP + H2O = S-adenosyl-L-methionine + phosphate + diphosphate [RHEA:21080]

Pathway: S-adenosyl-L-methionine biosynthesis (amino-acid biosynthesis) in Vagococcus fluvialis.
